Glycogen biosynthesis in Williamsia limnetica

Class: Glycan biosynthesis. Proteins placed by automatic annotation (unreviewed entries).

Member: glucose-1-phosphate adenylyltransferase (EC 2.7.7.27). Genes: glgC (DFR67_115102, A0A318RH20)
  alpha-D-glucose 1-phosphate + ATP + H(+) = ADP-alpha-D-glucose + diphosphate [RHEA:12120]
Member: maltokinase (EC 2.7.1.175). Genes: DFR67_109236 (A0A318RN94)
  D-maltose + ATP = alpha-maltose 1-phosphate + ADP + H(+) [RHEA:31915]
Other members. Genes: glgB (DFR67_11413, A0A318RDL0)
